One subsystem of Gut microbiome atlas model msp_0641, a genome-scale metabolic model of unclassified Ruminococcaceae (metagenomic species pangenome msp_0641): 8 reactions.
The model file names no subsystems; reactions are grouped by the subsystem or pathway that their identifiers have in BiGG, VMH, KEGG or MetaCyc, so a group may be only a fragment of its pathway.

1. 1-(5-Phospho-D-ribosyl)-ATP:pyrophosphate phosphoribosyl-transferase, EC 2.4.2.17
   ATP + PRPP -> PPi + Phosphoribosyl-ATP  (cytosol)

2. Phosphoribosyl-ATP pyrophosphohydrolase, EC 3.6.1.31
   H2O + Phosphoribosyl-ATP -> PPi + Phosphoribosyl-AMP  (cytosol)

3. 1-(5-phospho-D-ribosyl)-AMP 1,6-hydrolase, EC 3.5.4.19
   H2O + Phosphoribosyl-AMP <-> phosphoribosylformiminoaicar-phosphate  (cytosol)

4. N-(5'-Phospho-D-ribosylformimino)-5-amino-1-, EC 5.3.1.16
   phosphoribosylformiminoaicar-phosphate <-> phosphoribulosylformimino-AICAR-phosphate  (cytosol)

5. Imidazole-glycerol-3-phosphate synthase, EC 2.4.2.-, 4.1.3.-, 4.3.2.10
   L-Glutamine + phosphoribulosylformimino-AICAR-phosphate -> L-Glutamate + H+ + D-erythro-imidazol-glycerol-phosphate + AICAR  (cytosol)

6. 5-Amino-2-oxopentanoate:2-oxoglutarate aminotransferase, EC 2.6.1.9
   2-Oxoglutarate + L-histidinol-phosphate <-> L-Glutamate + imidazole acetol-phosphate  (cytosol)

7. D-erythro-1-(Imidazol-4-yl)glycerol 3-phosphate hydro-lyase, EC 4.2.1.19
   D-erythro-imidazol-glycerol-phosphate -> H2O + imidazole acetol-phosphate  (cytosol)

8. L-Histidinol-phosphate phosphohydrolase, EC 3.1.3.15
   H2O + L-histidinol-phosphate -> Phosphate + H+ + L-Histidinol  (cytosol)

Subsystem: Histidine metabolism